Pathway: Chloroalkane and chloroalkene degradation - Aneurinibacillus uraniidurans
KEGG pathway aud00625
Organism: Aneurinibacillus uraniidurans (Prokaryotes > Bacteria > Bacilli > Aneurinibacillus)
Projected from a reference pathway through KEGG orthologs, so not all of it need apply to this organism.
Only part of this genome's gene assignments is listed here.
Class: Metabolism > Xenobiotics biodegradation and metabolism

[Reactions]
  trans-3-Chloro-2-propene-1-ol => trans-3-Chloroallyl aldehyde. trans-3-Chloro-2-propene-1-ol + NAD+ <=> trans-3-Chloroallyl aldehyde + NADH + H+ (R05233, EC 1.1.1.1). Catalysed by S-(hydroxymethyl)glutathione dehydrogenase / alcohol dehydrogenase: PO771_11965.
  cis-3-Chloro-2-propene-1-ol => cis-3-Chloroallyl aldehyde. cis-3-Chloro-2-propene-1-ol + NAD+ <=> cis-3-Chloroallyl aldehyde + NADH + H+ (R05234, EC 1.1.1.1). Catalysed by S-(hydroxymethyl)glutathione dehydrogenase / alcohol dehydrogenase: PO771_11965.
